Pathway: beta-Alanine metabolism - Thiohalocapsa sp. PB-PSB1
KEGG pathway thip00410
Organism: Thiohalocapsa sp. PB-PSB1 (Prokaryotes > Bacteria > other Gammaproteobacteria > Thiohalocapsa)
The steps and any description are KEGG's general ones. This genome's genes are matched to them by orthology.
Class: Metabolism > Metabolism of other amino acids

Reactions
  beta-Alanine => Pantothenate. ATP + (R)-Pantoate + beta-Alanine <=> AMP + Diphosphate + Pantothenate (R02473, EC 6.3.2.1). Catalysed by pantoate--beta-alanine ligase: N838_17000.
  L-Aspartate => beta-Alanine. L-Aspartate <=> beta-Alanine + CO2 (R00489, EC 4.1.1.15). Catalysed by glutamate decarboxylase: N838_05190, N838_13605.
